# Cellular respiration > oxidative phosphorylation > ATP synthase complex > membrane MF0 subcomplex > subunit c

Organism: Oropetium thomaeum
Source: MapMan bin assignment (PLAZA 5.0)

Genes assigned to this bin (3):
- Ot_Un163_gn40361
- Ot_Un172_gn40713
- Ot_Un4_g28428

Identifier: 2.4.6.1.3
Parent bin: Cellular respiration > oxidative phosphorylation > ATP synthase complex > membrane MF0 subcomplex
